Protein biosynthesis > organelle translation machineries > plastidial ribosome > small subunit proteome > psRPS10 component
Ostreococcus lucimarinus, MapMan bin assignment (Mercator4 X4, Ensembl Plants 39)

Identifier: 17.6.2.2.10
Parent bin: Protein biosynthesis > organelle translation machineries > plastidial ribosome > small subunit proteome

Genes assigned to this bin (1):
- PRPS10 (Plastid ribosomal protein S10 small ribosomal subunit)
